Vradi05g04140 targets (part 1 of 2)
Vigna radiata, PlantRegMap

Method: promoter scan with the factor's binding motif, no further support

Genes with the motif in their promoter (3353):
Vradi0007s00050, Vradi0007s00080, Vradi0007s00090, Vradi0007s00120, Vradi0007s00170, Vradi0007s00190, Vradi0007s00220, Vradi0007s00270, Vradi0007s00440, Vradi0007s00550, Vradi0007s00580, Vradi0007s00590, Vradi0007s00690, Vradi0007s00740, Vradi0007s00820, Vradi0007s00840, Vradi0007s00850, Vradi0007s00900, Vradi0007s00910, Vradi0007s00960, Vradi0007s01000, Vradi0007s01160, Vradi0007s01250, Vradi0007s01300, Vradi0007s01340,
Vradi0007s01580, Vradi0007s01620, Vradi0007s01670, Vradi0007s01850, Vradi0007s01860, Vradi0007s01900, Vradi0007s01910, Vradi0007s01980, Vradi0007s02040, Vradi0007s02140, Vradi0007s02160, Vradi0007s02170, Vradi0007s02270, Vradi0007s02310, Vradi0007s02420, Vradi0007s02460, Vradi0007s02530, Vradi0007s02610, Vradi0023s00030, Vradi0023s00230, Vradi0023s00400, Vradi0023s00430, Vradi0023s00440, Vradi0023s00510, Vradi0023s00600,
Vradi0023s00610, Vradi0023s00620, Vradi0023s00830, Vradi0043s00090, Vradi0043s00160, Vradi0043s00190, Vradi0043s00220, Vradi0043s00230, Vradi0043s00390, Vradi0043s00400, Vradi0043s00530, Vradi0043s00580, Vradi0043s00630, Vradi0043s00730, Vradi0043s00820, Vradi0043s00850, Vradi0048s00180, Vradi0048s00200, Vradi0048s00290, Vradi0048s00300, Vradi0048s00480, Vradi0048s00490, Vradi0048s00590, Vradi0048s00740, Vradi0048s00760,
Vradi0048s00790, Vradi0048s00810, Vradi0048s00820, Vradi0048s00830, Vradi0051s00050, Vradi0051s00070, Vradi0051s00110, Vradi0051s00120, Vradi0051s00370, Vradi0051s00440, Vradi0051s00510, Vradi0051s00560, Vradi0051s00600, Vradi0051s00630, Vradi0070s00050, Vradi0070s00120, Vradi0070s00140, Vradi0070s00170, Vradi0070s00210, Vradi0070s00300, Vradi0070s00330, Vradi0070s00370, Vradi0070s00380, Vradi0070s00390, Vradi0070s00490,
Vradi0073s00020, Vradi0073s00130, Vradi0073s00190, Vradi0073s00200, Vradi0073s00340, Vradi0073s00410, Vradi0083s00030, Vradi0083s00130, Vradi0083s00150, Vradi0083s00160, Vradi0083s00200, Vradi0083s00230, Vradi0083s00260, Vradi0083s00270, Vradi0083s00280, Vradi0083s00310, Vradi0083s00380, Vradi0083s00560, Vradi0083s00590, Vradi0083s00620, Vradi0083s00640, Vradi0083s00660, Vradi0083s00710, Vradi0083s00770, Vradi0083s00810,
Vradi0083s00830, Vradi0083s00940, Vradi0083s00970, Vradi0083s01010, Vradi0083s01070, Vradi0083s01090, Vradi0083s01120, Vradi0086s00370, Vradi0086s00410, Vradi0086s00490, Vradi0086s00520, Vradi0086s00580, Vradi0086s00670, Vradi0091s00100, Vradi0091s00110, Vradi0091s00170, Vradi0091s00220, Vradi0091s00250, Vradi0095s00090, Vradi0100s00030, Vradi0100s00140, Vradi0100s00210, Vradi0100s00250, Vradi0100s00300, Vradi0100s00330,
Vradi0100s00390, Vradi0100s00500, Vradi0100s00560, Vradi0100s00610, Vradi0108s00080, Vradi0111s00030, Vradi0111s00040, Vradi0111s00210, Vradi0111s00320, Vradi0122s00050, Vradi0122s00170, Vradi0122s00200, Vradi0122s00280, Vradi0122s00310, Vradi0122s00370, Vradi0129s00180, Vradi0131s00010, Vradi0131s00080, Vradi0133s00160, Vradi0133s00170, Vradi0133s00270, Vradi0134s00080, Vradi0134s00170, Vradi0134s00270, Vradi0134s00440,
Vradi0134s00500, Vradi0134s00530, Vradi0137s00210, Vradi0137s00220, Vradi0146s00040, Vradi0146s00070, Vradi0146s00210, Vradi0147s00020, Vradi0147s00080, Vradi0149s00020, Vradi0149s00050, Vradi0149s00070, Vradi0149s00090, Vradi0149s00110, Vradi0149s00120, Vradi0149s00170, Vradi0153s00150, Vradi0153s00160, Vradi0153s00240, Vradi0153s00260, Vradi0153s00330, Vradi0153s00390, Vradi0153s00400, Vradi0153s00420, Vradi0153s00510,
Vradi0154s00020, Vradi0154s00130, Vradi0154s00140, Vradi0154s00180, Vradi0154s00200, Vradi0154s00340, Vradi0154s00350, Vradi0154s00370, Vradi0154s00380, Vradi0154s00410, Vradi0154s00420, Vradi0154s00470, Vradi0154s00480, Vradi0155s00020, Vradi0155s00050, Vradi0158s00040, Vradi0158s00270, Vradi0158s00290, Vradi0158s00380, Vradi0158s00510, Vradi0158s00540, Vradi0160s00010, Vradi0160s00100, Vradi0160s00340, Vradi0161s00050,
Vradi0161s00100, Vradi0161s00210, Vradi0161s00230, Vradi0161s00330, Vradi0161s00360, Vradi0161s00420, Vradi0161s00470, Vradi0161s00480, Vradi0161s00590, Vradi0165s00050, Vradi0165s00090, Vradi0165s00110, Vradi0165s00160, Vradi0167s00040, Vradi0167s00090, Vradi0167s00160, Vradi0167s00250, Vradi0169s00020, Vradi0169s00040, Vradi0169s00080, Vradi0169s00180, Vradi0169s00210, Vradi0169s00250, Vradi0169s00310, Vradi0169s00320,
Vradi0170s00010, Vradi0170s00030, Vradi0170s00070, Vradi0170s00120, Vradi0171s00010, Vradi0171s00070, Vradi0171s00080, Vradi0171s00100, Vradi0171s00170, Vradi0171s00240, Vradi0171s00260, Vradi0171s00270, Vradi0176s00090, Vradi0176s00110, Vradi0178s00040, Vradi0179s00070, Vradi0179s00110, Vradi0179s00160, Vradi0179s00300, Vradi0179s00340, Vradi0179s00420, Vradi0179s00440, Vradi0179s00450, Vradi0180s00030, Vradi0180s00130,
Vradi0180s00210, Vradi0183s00020, Vradi0183s00040, Vradi0183s00050, Vradi0183s00190, Vradi0183s00240, Vradi0183s00370, Vradi0183s00400, Vradi0184s00090, Vradi0184s00120, Vradi0184s00140, Vradi0184s00170, Vradi0184s00180, Vradi0184s00190, Vradi0187s00030, Vradi0187s00040, Vradi0187s00120, Vradi0189s00040, Vradi0189s00050, Vradi0190s00020, Vradi0190s00060, Vradi0190s00110, Vradi0190s00150, Vradi0190s00160, Vradi0190s00180,
Vradi0190s00220, Vradi0190s00340, Vradi0194s00050, Vradi0194s00070, Vradi0194s00080, Vradi0194s00100, Vradi0194s00110, Vradi0194s00160, Vradi0194s00210, Vradi0194s00270, Vradi0195s00010, Vradi0198s00020, Vradi0198s00210, Vradi0198s00240, Vradi01g00100, Vradi01g00120, Vradi01g00160, Vradi01g00500, Vradi01g00520, Vradi01g00670, Vradi01g00990, Vradi01g01020, Vradi01g01050, Vradi01g01080, Vradi01g01090,
Vradi01g01100, Vradi01g01260, Vradi01g01270, Vradi01g01320, Vradi01g01360, Vradi01g01380, Vradi01g01420, Vradi01g01430, Vradi01g01450, Vradi01g01480, Vradi01g01660, Vradi01g01670, Vradi01g01870, Vradi01g01910, Vradi01g01920, Vradi01g01930, Vradi01g01980, Vradi01g02080, Vradi01g02140, Vradi01g02250, Vradi01g02290, Vradi01g02350, Vradi01g02430, Vradi01g02460, Vradi01g02490,
Vradi01g02570, Vradi01g02580, Vradi01g02690, Vradi01g02850, Vradi01g03010, Vradi01g03170, Vradi01g03210, Vradi01g03240, Vradi01g03330, Vradi01g03350, Vradi01g03410, Vradi01g03450, Vradi01g03520, Vradi01g03530, Vradi01g03610, Vradi01g03700, Vradi01g03830, Vradi01g03890, Vradi01g03930, Vradi01g04020, Vradi01g04050, Vradi01g04120, Vradi01g04150, Vradi01g04180, Vradi01g04190,
Vradi01g04250, Vradi01g04500, Vradi01g04530, Vradi01g04610, Vradi01g04620, Vradi01g04770, Vradi01g04800, Vradi01g04860, Vradi01g05110, Vradi01g05150, Vradi01g05160, Vradi01g05200, Vradi01g05470, Vradi01g05510, Vradi01g05540, Vradi01g05550, Vradi01g05590, Vradi01g05710, Vradi01g05760, Vradi01g05770, Vradi01g05970, Vradi01g06090, Vradi01g06290, Vradi01g06380, Vradi01g06400,
Vradi01g06500, Vradi01g06580, Vradi01g06600, Vradi01g06910, Vradi01g06950, Vradi01g06980, Vradi01g07050, Vradi01g07060, Vradi01g07120, Vradi01g07360, Vradi01g07500, Vradi01g07590, Vradi01g07770, Vradi01g07780, Vradi01g07920, Vradi01g07930, Vradi01g07940, Vradi01g07950, Vradi01g07990, Vradi01g08100, Vradi01g08110, Vradi01g08140, Vradi01g08250, Vradi01g08260, Vradi01g08280,
Vradi01g08290, Vradi01g08560, Vradi01g08750, Vradi01g08770, Vradi01g08830, Vradi01g08900, Vradi01g08940, Vradi01g08950, Vradi01g08970, Vradi01g09140, Vradi01g09280, Vradi01g09330, Vradi01g09590, Vradi01g09700, Vradi01g09720, Vradi01g09740, Vradi01g09790, Vradi01g09870, Vradi01g09910, Vradi01g09980, Vradi01g10110, Vradi01g10190, Vradi01g10200, Vradi01g10290, Vradi01g10370,
Vradi01g10400, Vradi01g10440, Vradi01g10450, Vradi01g10470, Vradi01g10500, Vradi01g10540, Vradi01g10600, Vradi01g10610, Vradi01g10630, Vradi01g10640, Vradi01g10660, Vradi01g10670, Vradi01g10680, Vradi01g10730, Vradi01g10760, Vradi01g10800, Vradi01g10930, Vradi01g10970, Vradi01g11030, Vradi01g11040, Vradi01g11060, Vradi01g11070, Vradi01g11150, Vradi01g11160, Vradi01g11180,
Vradi01g11280, Vradi01g11360, Vradi01g11460, Vradi01g11480, Vradi01g11600, Vradi01g11700, Vradi01g11720, Vradi01g11740, Vradi01g11920, Vradi01g12130, Vradi01g12200, Vradi01g12250, Vradi01g12500, Vradi01g12550, Vradi01g12630, Vradi01g12740, Vradi01g12850, Vradi01g12940, Vradi01g12980, Vradi01g13000, Vradi01g13070, Vradi01g13130, Vradi01g13160, Vradi01g13210, Vradi01g13320,
Vradi01g13370, Vradi01g13380, Vradi01g13440, Vradi01g13600, Vradi01g13650, Vradi01g13660, Vradi01g13700, Vradi01g13820, Vradi01g13900, Vradi01g13920, Vradi01g13960, Vradi01g13980, Vradi01g14230, Vradi01g14440, Vradi01g14460, Vradi01g14490, Vradi01g14540, Vradi01g14570, Vradi01g14580, Vradi0201s00050, Vradi0201s00100, Vradi0201s00120, Vradi0201s00150, Vradi0206s00010, Vradi0206s00100,
Vradi0206s00120, Vradi0207s00060, Vradi0208s00020, Vradi0208s00040, Vradi0208s00080, Vradi0208s00090, Vradi0209s00040, Vradi0209s00110, Vradi0209s00140, Vradi0212s00100, Vradi0213s00020, Vradi0214s00050, Vradi0214s00130, Vradi0214s00150, Vradi0214s00170, Vradi0214s00220, Vradi0215s00070, Vradi0215s00090, Vradi0215s00210, Vradi0215s00340, Vradi0215s00440, Vradi0221s00140, Vradi0223s00020, Vradi0223s00030, Vradi0223s00180,
Vradi0223s00210, Vradi0223s00270, Vradi0223s00300, Vradi0223s00380, Vradi0223s00390, Vradi0223s00410, Vradi0227s00030, Vradi0228s00100, Vradi0228s00180, Vradi0230s00040, Vradi0230s00050, Vradi0230s00070, Vradi0233s00010, Vradi0233s00030, Vradi0233s00050, Vradi0234s00040, Vradi0234s00060, Vradi0234s00090, Vradi0234s00200, Vradi0234s00240, Vradi0234s00350, Vradi0236s00040, Vradi0238s00070, Vradi0238s00130, Vradi0239s00020,
Vradi0239s00100, Vradi0239s00110, Vradi0246s00150, Vradi0246s00170, Vradi0246s00260, Vradi0246s00430, Vradi0247s00030, Vradi0247s00100, Vradi0250s00060, Vradi0251s00090, Vradi0253s00010, Vradi0253s00170, Vradi0253s00190, Vradi0253s00290, Vradi0259s00030, Vradi0259s00060, Vradi0259s00130, Vradi0259s00150, Vradi0262s00010, Vradi0264s00040, Vradi0264s00140, Vradi0264s00180, Vradi0267s00110, Vradi0269s00020, Vradi0270s00010,
Vradi0270s00070, Vradi0271s00060, Vradi0273s00050, Vradi0273s00060, Vradi0273s00080, Vradi0273s00090, Vradi0273s00140, Vradi0273s00240, Vradi0275s00120, Vradi0278s00050, Vradi0279s00040, Vradi0281s00050, Vradi0282s00060, Vradi0282s00090, Vradi0282s00140, Vradi0283s00020, Vradi0283s00040, Vradi0283s00120, Vradi0284s00020, Vradi0284s00080, Vradi0285s00130, Vradi0288s00010, Vradi0289s00090, Vradi0290s00010, Vradi0292s00040,
Vradi0292s00080, Vradi0292s00110, Vradi0293s00050, Vradi0293s00140, Vradi0294s00050, Vradi0294s00140, Vradi0296s00020, Vradi0297s00040, Vradi02g00130, Vradi02g00240, Vradi02g00270, Vradi02g00290, Vradi02g00400, Vradi02g00420, Vradi02g00460, Vradi02g00470, Vradi02g00490, Vradi02g00550, Vradi02g00650, Vradi02g00760, Vradi02g00810, Vradi02g00840, Vradi02g00880, Vradi02g00900, Vradi02g01020,
Vradi02g01110, Vradi02g01210, Vradi02g01260, Vradi02g01270, Vradi02g01350, Vradi02g01380, Vradi02g01420, Vradi02g01490, Vradi02g01590, Vradi02g01620, Vradi02g01710, Vradi02g01730, Vradi02g01740, Vradi02g01750, Vradi02g01800, Vradi02g01840, Vradi02g01870, Vradi02g02070, Vradi02g02180, Vradi02g02210, Vradi02g02230, Vradi02g02320, Vradi02g02510, Vradi02g02580, Vradi02g02590,
Vradi02g02730, Vradi02g02750, Vradi02g02780, Vradi02g02840, Vradi02g02890, Vradi02g02920, Vradi02g02990, Vradi02g03100, Vradi02g03110, Vradi02g03210, Vradi02g03290, Vradi02g03370, Vradi02g03390, Vradi02g03400, Vradi02g03450, Vradi02g03480, Vradi02g03500, Vradi02g03530, Vradi02g03550, Vradi02g03680, Vradi02g03690, Vradi02g03710, Vradi02g03760, Vradi02g04290, Vradi02g04340,
Vradi02g04400, Vradi02g04440, Vradi02g04450, Vradi02g04490, Vradi02g04590, Vradi02g04690, Vradi02g04700, Vradi02g04730, Vradi02g04740, Vradi02g04780, Vradi02g04850, Vradi02g04870, Vradi02g04900, Vradi02g05000, Vradi02g05080, Vradi02g05220, Vradi02g05390, Vradi02g05550, Vradi02g05570, Vradi02g05640, Vradi02g05660, Vradi02g05700, Vradi02g05730, Vradi02g05880, Vradi02g05900,
Vradi02g05960, Vradi02g05970, Vradi02g06030, Vradi02g06050, Vradi02g06090, Vradi02g06310, Vradi02g06380, Vradi02g06460, Vradi02g06470, Vradi02g06500, Vradi02g06590, Vradi02g06600, Vradi02g06660, Vradi02g06700, Vradi02g06770, Vradi02g06810, Vradi02g06870, Vradi02g06910, Vradi02g06920, Vradi02g06950, Vradi02g07040, Vradi02g07060, Vradi02g07080, Vradi02g07240, Vradi02g07280,
Vradi02g07410, Vradi02g07430, Vradi02g07500, Vradi02g07550, Vradi02g07570, Vradi02g07700, Vradi02g07720, Vradi02g07830, Vradi02g07900, Vradi02g07910, Vradi02g07950, Vradi02g08020, Vradi02g08060, Vradi02g08160, Vradi02g08270, Vradi02g08280, Vradi02g08390, Vradi02g08440, Vradi02g08490, Vradi02g08520, Vradi02g08600, Vradi02g08610, Vradi02g08620, Vradi02g08660, Vradi02g08670,
Vradi02g08730, Vradi02g08810, Vradi02g08850, Vradi02g08860, Vradi02g08980, Vradi02g09320, Vradi02g09360, Vradi02g09460, Vradi02g09520, Vradi02g09540, Vradi02g09580, Vradi02g09610, Vradi02g09630, Vradi02g09720, Vradi02g09820, Vradi02g09880, Vradi02g09910, Vradi02g09970, Vradi02g09980, Vradi02g10000, Vradi02g10030, Vradi02g10050, Vradi02g10150, Vradi02g10400, Vradi02g10440,
Vradi02g10480, Vradi02g10490, Vradi02g10540, Vradi02g10590, Vradi02g10620, Vradi02g10640, Vradi02g10690, Vradi02g10740, Vradi02g10880, Vradi02g11060, Vradi02g11120, Vradi02g11130, Vradi02g11140, Vradi02g11190, Vradi02g11220, Vradi02g11360, Vradi02g11380, Vradi02g11440, Vradi02g11460, Vradi02g11560, Vradi02g11880, Vradi02g11960, Vradi02g12020, Vradi02g12050, Vradi02g12150,
Vradi02g12190, Vradi02g12200, Vradi02g12250, Vradi02g12340, Vradi02g12440, Vradi02g12470, Vradi02g12580, Vradi02g12600, Vradi02g12630, Vradi02g12710, Vradi02g12740, Vradi02g12750, Vradi02g12850, Vradi02g13000, Vradi02g13070, Vradi02g13090, Vradi02g13130, Vradi02g13190, Vradi02g13320, Vradi02g13400, Vradi02g13450, Vradi02g13530, Vradi02g13600, Vradi02g13660, Vradi02g13780,
Vradi02g13800, Vradi02g13820, Vradi02g13970, Vradi02g14100, Vradi02g14110, Vradi02g14300, Vradi02g14310, Vradi02g14430, Vradi02g14550, Vradi02g14560, Vradi0300s00010, Vradi0300s00020, Vradi0301s00120, Vradi0303s00020, Vradi0303s00090, Vradi0304s00100, Vradi0305s00100, Vradi0308s00020, Vradi0310s00020, Vradi0315s00050, Vradi0315s00090, Vradi0315s00150, Vradi0315s00200, Vradi0319s00060, Vradi0319s00090,
Vradi0321s00040, Vradi0322s00030, Vradi0324s00010, Vradi0324s00030, Vradi0324s00050, Vradi0324s00060, Vradi0327s00020, Vradi0327s00070, Vradi0327s00090, Vradi0328s00040, Vradi0329s00040, Vradi0330s00090, Vradi0332s00130, Vradi0332s00170, Vradi0332s00190, Vradi0332s00220, Vradi0337s00010, Vradi0337s00090, Vradi0337s00120, Vradi0343s00030, Vradi0343s00040, Vradi0347s00050, Vradi0349s00020, Vradi0349s00070, Vradi0352s00020,
Vradi0354s00070, Vradi0357s00050, Vradi0360s00060, Vradi0363s00030, Vradi0363s00050, Vradi0364s00130, Vradi0365s00070, Vradi0367s00020, Vradi0368s00080, Vradi0368s00110, Vradi0371s00020, Vradi0373s00010, Vradi0373s00020, Vradi0374s00010, Vradi0377s00030, Vradi0377s00070, Vradi0380s00020, Vradi0380s00040, Vradi0380s00070, Vradi0380s00150, Vradi0381s00040, Vradi0382s00010, Vradi0385s00010, Vradi0385s00060, Vradi0385s00070,
Vradi0386s00060, Vradi0391s00050, Vradi0393s00050, Vradi0394s00080, Vradi0398s00060, Vradi03g00020, Vradi03g00250, Vradi03g00260, Vradi03g00300, Vradi03g00360, Vradi03g00370, Vradi03g00410, Vradi03g00420, Vradi03g00510, Vradi03g00610, Vradi03g00640, Vradi03g00740, Vradi03g00850, Vradi03g00900, Vradi03g01020, Vradi03g01060, Vradi03g01100, Vradi03g01150, Vradi03g01180, Vradi03g01220,
Vradi03g01240, Vradi03g01260, Vradi03g01390, Vradi03g01410, Vradi03g01470, Vradi03g01620, Vradi03g01660, Vradi03g01690, Vradi03g01720, Vradi03g01800, Vradi03g01830, Vradi03g01850, Vradi03g02220, Vradi03g02230, Vradi03g02260, Vradi03g02270, Vradi03g02320, Vradi03g02390, Vradi03g02840, Vradi03g02920, Vradi03g02970, Vradi03g03020, Vradi03g03200, Vradi03g03280, Vradi03g03340,
Vradi03g03380, Vradi03g03390, Vradi03g03480, Vradi03g03580, Vradi03g03660, Vradi03g03740, Vradi03g03830, Vradi03g03850, Vradi03g03920, Vradi03g03980, Vradi03g04070, Vradi03g04100, Vradi03g04110, Vradi03g04130, Vradi03g04160, Vradi03g04220, Vradi03g04260, Vradi03g04390, Vradi03g04490, Vradi03g04510, Vradi03g04530, Vradi03g04560, Vradi03g04630, Vradi03g04700, Vradi03g04790,
Vradi03g04820, Vradi03g04830, Vradi03g04840, Vradi03g04950, Vradi03g04990, Vradi03g05010, Vradi03g05100, Vradi03g05110, Vradi03g05380, Vradi03g05490, Vradi03g05510, Vradi03g05520, Vradi03g05530, Vradi03g05550, Vradi03g05560, Vradi03g05700, Vradi03g05830, Vradi03g05940, Vradi03g05980, Vradi03g06010, Vradi03g06020, Vradi03g06070, Vradi03g06200, Vradi03g06250, Vradi03g06260,
Vradi03g06330, Vradi03g06500, Vradi03g06510, Vradi03g06560, Vradi03g06610, Vradi03g06620, Vradi03g06660, Vradi03g06700, Vradi03g06710, Vradi03g06740, Vradi03g06930, Vradi03g06960, Vradi03g06990, Vradi03g07010, Vradi03g07070, Vradi03g07130, Vradi03g07140, Vradi03g07160, Vradi03g07200, Vradi03g07260, Vradi03g07270, Vradi03g07290, Vradi03g07300, Vradi03g07310, Vradi03g07350,
Vradi03g07360, Vradi03g07380, Vradi03g07440, Vradi03g07560, Vradi03g07600, Vradi03g07640, Vradi03g07710, Vradi03g07760, Vradi03g07790, Vradi03g07920, Vradi03g07960, Vradi03g07970, Vradi03g08060, Vradi03g08140, Vradi03g08180, Vradi03g08280, Vradi03g08450, Vradi03g08460, Vradi03g08510, Vradi03g08590, Vradi03g08700, Vradi03g08930, Vradi03g08960, Vradi03g08970, Vradi03g09010,
Vradi03g09020, Vradi03g09120, Vradi03g09140, Vradi03g09190, Vradi03g09490, Vradi03g09540, Vradi03g09760, Vradi03g09810, Vradi03g09870, Vradi03g09940, Vradi03g09990, Vradi03g10020, Vradi03g10110, Vradi03g10210, Vradi03g10270, Vradi03g10280, Vradi03g10290, Vradi0405s00040, Vradi0406s00030, Vradi0410s00030, Vradi0413s00010, Vradi0417s00060, Vradi0421s00090, Vradi0421s00130, Vradi0424s00020,
Vradi0424s00030, Vradi0425s00090, Vradi0428s00040, Vradi0433s00020, Vradi0434s00010, Vradi0434s00020, Vradi0438s00020, Vradi0442s00010, Vradi0443s00010, Vradi0443s00030, Vradi0450s00010, Vradi0450s00060, Vradi0450s00090, Vradi0464s00030, Vradi0470s00020, Vradi0471s00030, Vradi0473s00010, Vradi0485s00010, Vradi0493s00010, Vradi0498s00020, Vradi0499s00010, Vradi04g00050, Vradi04g00170, Vradi04g00390, Vradi04g00580,
Vradi04g00590, Vradi04g00670, Vradi04g00690, Vradi04g00880, Vradi04g00900, Vradi04g00930, Vradi04g01060, Vradi04g01100, Vradi04g01290, Vradi04g01330, Vradi04g01520, Vradi04g01760, Vradi04g01770, Vradi04g01780, Vradi04g01850, Vradi04g01960, Vradi04g02050, Vradi04g02150, Vradi04g02360, Vradi04g02400, Vradi04g02480, Vradi04g02510, Vradi04g02530, Vradi04g02540, Vradi04g02580,
Vradi04g02590, Vradi04g02630, Vradi04g02640, Vradi04g02650, Vradi04g02670, Vradi04g02700, Vradi04g02710, Vradi04g02810, Vradi04g02870, Vradi04g02930, Vradi04g03050, Vradi04g03140, Vradi04g03210, Vradi04g03260, Vradi04g03340, Vradi04g03400, Vradi04g03440, Vradi04g03530, Vradi04g03560, Vradi04g03600, Vradi04g03630, Vradi04g03650, Vradi04g03750, Vradi04g03820, Vradi04g03900,
Vradi04g03980, Vradi04g03990, Vradi04g04000, Vradi04g04130, Vradi04g04160, Vradi04g04190, Vradi04g04220, Vradi04g04280, Vradi04g04290, Vradi04g04330, Vradi04g04350, Vradi04g04410, Vradi04g04570, Vradi04g04680, Vradi04g04720, Vradi04g04790, Vradi04g04950, Vradi04g05170, Vradi04g05200, Vradi04g05350, Vradi04g05420, Vradi04g05460, Vradi04g05510, Vradi04g05600, Vradi04g05630,
Vradi04g05710, Vradi04g05750, Vradi04g05790, Vradi04g05930, Vradi04g06050, Vradi04g06070, Vradi04g06100, Vradi04g06140, Vradi04g06250, Vradi04g06270, Vradi04g06280, Vradi04g06540, Vradi04g06630, Vradi04g06740, Vradi04g06750, Vradi04g06780, Vradi04g06860, Vradi04g06870, Vradi04g06910, Vradi04g07040, Vradi04g07050, Vradi04g07150, Vradi04g07250, Vradi04g07260, Vradi04g07370,
Vradi04g07450, Vradi04g07510, Vradi04g07530, Vradi04g07560, Vradi04g07570, Vradi04g07610, Vradi04g07720, Vradi04g07790, Vradi04g07840, Vradi04g08040, Vradi04g08060, Vradi04g08290, Vradi04g08320, Vradi04g08400, Vradi04g08440, Vradi04g08590, Vradi04g08670, Vradi04g08810, Vradi04g08830, Vradi04g08920, Vradi04g08930, Vradi04g09020, Vradi04g09130, Vradi04g09160, Vradi04g09180,
Vradi04g09440, Vradi04g09450, Vradi04g09500, Vradi04g09530, Vradi04g09640, Vradi04g09780, Vradi04g09870, Vradi04g09940, Vradi04g10090, Vradi04g10100, Vradi04g10120, Vradi04g10130, Vradi04g10160, Vradi04g10190, Vradi04g10390, Vradi04g10410, Vradi04g10440, Vradi04g10570, Vradi04g10610, Vradi04g10640, Vradi04g10670, Vradi04g10690, Vradi04g10840, Vradi04g11000, Vradi04g11090,
Vradi04g11150, Vradi04g11170, Vradi04g11260, Vradi04g11290, Vradi04g11310, Vradi04g11340, Vradi04g11420, Vradi04g11430, Vradi04g11470, Vradi04g11490, Vradi04g11510, Vradi04g11560, Vradi04g11620, Vradi0522s00020, Vradi05g00110, Vradi05g00290, Vradi05g00310, Vradi05g00550, Vradi05g00590, Vradi05g00780, Vradi05g00870, Vradi05g00890, Vradi05g00970, Vradi05g00980, Vradi05g01010,
Vradi05g01100, Vradi05g01120, Vradi05g01200, Vradi05g01320, Vradi05g01350, Vradi05g01360, Vradi05g01410, Vradi05g01430, Vradi05g01570, Vradi05g01610, Vradi05g01720, Vradi05g01980, Vradi05g02080, Vradi05g02180, Vradi05g02240, Vradi05g02250, Vradi05g02350, Vradi05g02400, Vradi05g02440, Vradi05g02450, Vradi05g02540, Vradi05g02560, Vradi05g02610, Vradi05g02630, Vradi05g02710,
Vradi05g02720, Vradi05g02730, Vradi05g02790, Vradi05g02830, Vradi05g02840, Vradi05g02900, Vradi05g02930, Vradi05g02980, Vradi05g03040, Vradi05g03090, Vradi05g03190, Vradi05g03310, Vradi05g03330, Vradi05g03350, Vradi05g03400, Vradi05g03460, Vradi05g03520, Vradi05g03540, Vradi05g03630, Vradi05g03700, Vradi05g03730, Vradi05g03750, Vradi05g03760, Vradi05g04020, Vradi05g04030,
Vradi05g04040, Vradi05g04080, Vradi05g04110, Vradi05g04190, Vradi05g04260, Vradi05g04280, Vradi05g04300, Vradi05g04420, Vradi05g04450, Vradi05g04520, Vradi05g04570, Vradi05g04710, Vradi05g04720, Vradi05g04760, Vradi05g04830, Vradi05g05150, Vradi05g05170, Vradi05g05280, Vradi05g05350, Vradi05g05370, Vradi05g05390, Vradi05g05420, Vradi05g05520, Vradi05g05570, Vradi05g05640,
Vradi05g05660, Vradi05g05870, Vradi05g05990, Vradi05g06130, Vradi05g06140, Vradi05g06170, Vradi05g06220, Vradi05g06260, Vradi05g06390, Vradi05g06430, Vradi05g06440, Vradi05g06540, Vradi05g06570, Vradi05g06580, Vradi05g06640, Vradi05g06680, Vradi05g06760, Vradi05g06790, Vradi05g06930, Vradi05g06950, Vradi05g07050, Vradi05g07100, Vradi05g07120, Vradi05g07150, Vradi05g07160,
Vradi05g07170, Vradi05g07190, Vradi05g07260, Vradi05g07270, Vradi05g07310, Vradi05g07330, Vradi05g07380, Vradi05g07410, Vradi05g07420, Vradi05g07480, Vradi05g07530, Vradi05g07580, Vradi05g07620, Vradi05g07700, Vradi05g07890, Vradi05g07900, Vradi05g07940, Vradi05g08000, Vradi05g08040, Vradi05g08090, Vradi05g08140, Vradi05g08160, Vradi05g08200, Vradi05g08220, Vradi05g08320,
Vradi05g08460, Vradi05g08490, Vradi05g08520, Vradi05g08530, Vradi05g08540, Vradi05g08550, Vradi05g08560, Vradi05g08630, Vradi05g08670, Vradi05g08700, Vradi05g08710, Vradi05g08760, Vradi05g08820, Vradi05g09030, Vradi05g09050, Vradi05g09090, Vradi05g09250, Vradi05g09260, Vradi05g09290, Vradi05g09350, Vradi05g09370, Vradi05g09380, Vradi05g09550, Vradi05g09730, Vradi05g09760,
Vradi05g09870, Vradi05g09880, Vradi05g10000, Vradi05g10110, Vradi05g10140, Vradi05g10160, Vradi05g10170, Vradi05g10200, Vradi05g10210, Vradi05g10240, Vradi05g10340, Vradi05g10350, Vradi05g10440, Vradi05g10460, Vradi05g10610, Vradi05g10700, Vradi05g10710, Vradi05g10800, Vradi05g10860, Vradi05g10890, Vradi05g10910, Vradi05g11100, Vradi05g11110, Vradi05g11120, Vradi05g11140,
Vradi05g11210, Vradi05g11240, Vradi05g11280, Vradi05g11310, Vradi05g11320, Vradi05g11430, Vradi05g11460, Vradi05g11480, Vradi05g11530, Vradi05g11610, Vradi05g11660, Vradi05g11690, Vradi05g11720, Vradi05g11760, Vradi05g11810, Vradi05g11820, Vradi05g11830, Vradi05g12270, Vradi05g12280, Vradi05g12380, Vradi05g12490, Vradi05g12550, Vradi05g12630, Vradi05g12660, Vradi05g12670,
Vradi05g12690, Vradi05g12720, Vradi05g12880, Vradi05g12900, Vradi05g12960, Vradi05g13060, Vradi05g13110, Vradi05g13360, Vradi05g13410, Vradi05g13420, Vradi05g13450, Vradi05g13650, Vradi05g13710, Vradi05g13800, Vradi05g13810, Vradi05g13990, Vradi05g14010, Vradi05g14110, Vradi05g14180, Vradi05g14280, Vradi05g14420, Vradi05g14480, Vradi05g14510, Vradi05g14520, Vradi05g14580,
Vradi05g14610, Vradi05g14660, Vradi05g14810, Vradi05g14840, Vradi05g14870, Vradi05g14890, Vradi05g14900, Vradi05g14980, Vradi05g15020, Vradi05g15060, Vradi05g15080, Vradi05g15090, Vradi05g15160, Vradi05g15170, Vradi05g15180, Vradi05g15220, Vradi05g15240, Vradi05g15580, Vradi05g15590, Vradi05g15610, Vradi05g15660, Vradi05g15690, Vradi05g15760, Vradi05g15770, Vradi05g15780,
Vradi05g15840, Vradi05g15850, Vradi05g15860, Vradi05g15910, Vradi05g16190, Vradi05g16220, Vradi05g16320, Vradi05g16330, Vradi05g16370, Vradi05g16430, Vradi05g16450, Vradi05g16460, Vradi05g16550, Vradi05g16570, Vradi05g16800, Vradi05g16870, Vradi05g16930, Vradi05g16980, Vradi05g17000, Vradi05g17120, Vradi05g17130, Vradi05g17190, Vradi05g17200, Vradi05g17250, Vradi05g17260,
Vradi05g17270, Vradi05g17300, Vradi05g17340, Vradi05g17370, Vradi05g17400, Vradi05g17450, Vradi05g17500, Vradi05g17510, Vradi05g17600, Vradi05g17630, Vradi05g17680, Vradi05g17750, Vradi05g17830, Vradi05g17850, Vradi05g18040, Vradi05g18050, Vradi05g18080, Vradi05g18090, Vradi05g18370, Vradi05g18380, Vradi05g18430, Vradi05g18440, Vradi05g18490, Vradi05g18640, Vradi05g18660,
Vradi05g18670, Vradi05g18780, Vradi05g18860, Vradi05g18960, Vradi05g19000, Vradi05g19140, Vradi05g19220, Vradi05g19280, Vradi05g19380, Vradi05g19410, Vradi05g19490, Vradi05g19540, Vradi05g19730, Vradi05g19790, Vradi05g19800, Vradi05g19920, Vradi05g19940, Vradi05g20010, Vradi05g20050, Vradi05g20100, Vradi05g20230, Vradi05g20240, Vradi05g20330, Vradi05g20340, Vradi05g20350,
Vradi05g20400, Vradi05g20410, Vradi05g20420, Vradi05g20440, Vradi05g20470, Vradi05g20500, Vradi05g20510, Vradi05g20540, Vradi05g20600, Vradi05g20610, Vradi05g20840, Vradi05g20910, Vradi05g20990, Vradi05g21050, Vradi05g21080, Vradi05g21090, Vradi05g21170, Vradi05g21230, Vradi05g21480, Vradi05g21540, Vradi05g21560, Vradi05g21690, Vradi05g21720, Vradi05g21730, Vradi05g21750
